Organism: Micromonospora echinaurantiaca. Proteins placed by automatic annotation (unreviewed entries).

Member: galactokinase (EC 2.7.1.6). Genes: galK (GA0070609_5146, A0A1C5JYI0)
  alpha-D-galactose + ATP = alpha-D-galactose 1-phosphate + ADP + H(+) [RHEA:13553]
Member: UDP-glucose--hexose-1-phosphate uridylyltransferase (EC 2.7.7.12). Genes: GA0070609_0144 (A0A1C5GPJ9)
  alpha-D-galactose 1-phosphate + UDP-alpha-D-glucose = alpha-D-glucose 1-phosphate + UDP-alpha-D-galactose [RHEA:13989]
Member: UDP-glucose 4-epimerase (EC 5.1.3.2). Genes: GA0070609_5145 (A0A1C5JYN3)
  UDP-alpha-D-glucose = UDP-alpha-D-galactose [RHEA:22168]

Pathway: galactose metabolism (carbohydrate metabolism) in Micromonospora echinaurantiaca.
